A KEGG organism pathway
Organism: Streptomyces dengpaensis (Prokaryotes > Bacteria > Actinomycetota > Streptomyces)
Genes are placed on KEGG's reference pathway by orthology. The organism may not use every step.

Reactions
  Cephalosporin C => Deacetylcephalosporin C. Cephalosporin C + H2O <=> Deacetylcephalosporin C + Acetate (R03062, EC 3.1.1.41). Catalysed by cephalosporin-C deacetylase: C4B68_36685.
  Cephalosporin C => (7R)-7-(5-Carboxy-5-oxopentanoyl)aminocephalosporinate. Cephalosporin C + H2O + Oxygen <=> (7R)-7-(5-Carboxy-5-oxopentanoyl)aminocephalosporinate + Ammonia + Hydrogen peroxide (R07400, EC 1.4.3.3). Catalysed by D-amino-acid oxidase: C4B68_25870.
  Penicillin => 6-Aminopenicillanate. Penicillin + H2O <=> Carboxylate + 6-Aminopenicillanate (R02170, EC 3.5.1.11). Catalysed by penicillin G amidase: C4B68_20945, C4B68_23215.

The pathway described above: Penicillin and cephalosporin biosynthesis - Streptomyces dengpaensis
KEGG pathway sdx00311
Class: Metabolism > Biosynthesis of other secondary metabolites
